WALNUT_00011671 targets
Juglans regia, PlantRegMap

Method: promoter scan with the factor's binding motif, no further support

Genes with the motif in their promoter (938):
WALNUT_00000035, WALNUT_00000061, WALNUT_00000100, WALNUT_00000101, WALNUT_00000131, WALNUT_00000160, WALNUT_00000176, WALNUT_00000184, WALNUT_00000250, WALNUT_00000304, WALNUT_00000335, WALNUT_00000336, WALNUT_00000376, WALNUT_00000410, WALNUT_00000415, WALNUT_00000432, WALNUT_00000434, WALNUT_00000465, WALNUT_00000482, WALNUT_00000512, WALNUT_00000546, WALNUT_00000590, WALNUT_00000630, WALNUT_00000631, WALNUT_00000639,
WALNUT_00000756, WALNUT_00000784, WALNUT_00000785, WALNUT_00000837, WALNUT_00000863, WALNUT_00000871, WALNUT_00000902, WALNUT_00000918, WALNUT_00000936, WALNUT_00001012, WALNUT_00001078, WALNUT_00001161, WALNUT_00001178, WALNUT_00001194, WALNUT_00001255, WALNUT_00001314, WALNUT_00001365, WALNUT_00001370, WALNUT_00001390, WALNUT_00001418, WALNUT_00001437, WALNUT_00001445, WALNUT_00001446, WALNUT_00001478, WALNUT_00001510,
WALNUT_00001527, WALNUT_00001555, WALNUT_00001576, WALNUT_00001592, WALNUT_00001692, WALNUT_00001719, WALNUT_00001814, WALNUT_00001842, WALNUT_00001860, WALNUT_00001882, WALNUT_00001919, WALNUT_00001940, WALNUT_00001953, WALNUT_00001955, WALNUT_00002013, WALNUT_00002014, WALNUT_00002016, WALNUT_00002050, WALNUT_00002066, WALNUT_00002083, WALNUT_00002098, WALNUT_00002154, WALNUT_00002157, WALNUT_00002249, WALNUT_00002250,
WALNUT_00002374, WALNUT_00002404, WALNUT_00002438, WALNUT_00002475, WALNUT_00002477, WALNUT_00002490, WALNUT_00002538, WALNUT_00002583, WALNUT_00002635, WALNUT_00002640, WALNUT_00002700, WALNUT_00002770, WALNUT_00002837, WALNUT_00002869, WALNUT_00002935, WALNUT_00002944, WALNUT_00002957, WALNUT_00002958, WALNUT_00003024, WALNUT_00003034, WALNUT_00003105, WALNUT_00003163, WALNUT_00003165, WALNUT_00003187, WALNUT_00003204,
WALNUT_00003293, WALNUT_00003303, WALNUT_00003307, WALNUT_00003316, WALNUT_00003320, WALNUT_00003426, WALNUT_00003431, WALNUT_00003548, WALNUT_00003556, WALNUT_00003639, WALNUT_00003676, WALNUT_00003699, WALNUT_00003721, WALNUT_00003780, WALNUT_00003789, WALNUT_00003802, WALNUT_00003912, WALNUT_00003917, WALNUT_00003922, WALNUT_00003935, WALNUT_00003991, WALNUT_00004029, WALNUT_00004038, WALNUT_00004117, WALNUT_00004175,
WALNUT_00004316, WALNUT_00004386, WALNUT_00004392, WALNUT_00004420, WALNUT_00004430, WALNUT_00004459, WALNUT_00004487, WALNUT_00004512, WALNUT_00004705, WALNUT_00004764, WALNUT_00004791, WALNUT_00004818, WALNUT_00004829, WALNUT_00004872, WALNUT_00004882, WALNUT_00004900, WALNUT_00004914, WALNUT_00004926, WALNUT_00004936, WALNUT_00004967, WALNUT_00004968, WALNUT_00004971, WALNUT_00004997, WALNUT_00005068, WALNUT_00005073,
WALNUT_00005080, WALNUT_00005103, WALNUT_00005104, WALNUT_00005131, WALNUT_00005132, WALNUT_00005140, WALNUT_00005163, WALNUT_00005194, WALNUT_00005206, WALNUT_00005213, WALNUT_00005226, WALNUT_00005319, WALNUT_00005358, WALNUT_00005382, WALNUT_00005384, WALNUT_00005399, WALNUT_00005403, WALNUT_00005407, WALNUT_00005535, WALNUT_00005540, WALNUT_00005554, WALNUT_00005558, WALNUT_00005614, WALNUT_00005619, WALNUT_00005622,
WALNUT_00005654, WALNUT_00005678, WALNUT_00005684, WALNUT_00005716, WALNUT_00005748, WALNUT_00005783, WALNUT_00005792, WALNUT_00005811, WALNUT_00005814, WALNUT_00005826, WALNUT_00005865, WALNUT_00005906, WALNUT_00005933, WALNUT_00005986, WALNUT_00006015, WALNUT_00006220, WALNUT_00006226, WALNUT_00006262, WALNUT_00006263, WALNUT_00006279, WALNUT_00006297, WALNUT_00006315, WALNUT_00006336, WALNUT_00006356, WALNUT_00006366,
WALNUT_00006414, WALNUT_00006464, WALNUT_00006503, WALNUT_00006535, WALNUT_00006537, WALNUT_00006575, WALNUT_00006611, WALNUT_00006751, WALNUT_00006791, WALNUT_00006812, WALNUT_00006834, WALNUT_00006869, WALNUT_00006913, WALNUT_00006962, WALNUT_00006968, WALNUT_00007005, WALNUT_00007024, WALNUT_00007040, WALNUT_00007051, WALNUT_00007056, WALNUT_00007122, WALNUT_00007173, WALNUT_00007215, WALNUT_00007266, WALNUT_00007275,
WALNUT_00007323, WALNUT_00007328, WALNUT_00007397, WALNUT_00007441, WALNUT_00007537, WALNUT_00007596, WALNUT_00007681, WALNUT_00007694, WALNUT_00007695, WALNUT_00007708, WALNUT_00007714, WALNUT_00007722, WALNUT_00007731, WALNUT_00007742, WALNUT_00007840, WALNUT_00007870, WALNUT_00007874, WALNUT_00007888, WALNUT_00007893, WALNUT_00007933, WALNUT_00007939, WALNUT_00007986, WALNUT_00007992, WALNUT_00008006, WALNUT_00008018,
WALNUT_00008041, WALNUT_00008097, WALNUT_00008156, WALNUT_00008170, WALNUT_00008180, WALNUT_00008263, WALNUT_00008267, WALNUT_00008269, WALNUT_00008300, WALNUT_00008356, WALNUT_00008367, WALNUT_00008390, WALNUT_00008455, WALNUT_00008463, WALNUT_00008647, WALNUT_00008652, WALNUT_00008789, WALNUT_00008802, WALNUT_00008816, WALNUT_00008840, WALNUT_00008841, WALNUT_00008847, WALNUT_00008878, WALNUT_00008896, WALNUT_00008901,
WALNUT_00008943, WALNUT_00008944, WALNUT_00008958, WALNUT_00008987, WALNUT_00008993, WALNUT_00009009, WALNUT_00009062, WALNUT_00009113, WALNUT_00009182, WALNUT_00009260, WALNUT_00009310, WALNUT_00009355, WALNUT_00009375, WALNUT_00009380, WALNUT_00009384, WALNUT_00009461, WALNUT_00009462, WALNUT_00009497, WALNUT_00009545, WALNUT_00009572, WALNUT_00009615, WALNUT_00009625, WALNUT_00009673, WALNUT_00009679, WALNUT_00009708,
WALNUT_00009712, WALNUT_00009761, WALNUT_00009788, WALNUT_00009826, WALNUT_00009867, WALNUT_00009871, WALNUT_00009873, WALNUT_00009939, WALNUT_00010113, WALNUT_00010154, WALNUT_00010166, WALNUT_00010169, WALNUT_00010288, WALNUT_00010312, WALNUT_00010378, WALNUT_00010379, WALNUT_00010384, WALNUT_00010408, WALNUT_00010441, WALNUT_00010455, WALNUT_00010570, WALNUT_00010576, WALNUT_00010630, WALNUT_00010638, WALNUT_00010753,
WALNUT_00010818, WALNUT_00010841, WALNUT_00010856, WALNUT_00010876, WALNUT_00010889, WALNUT_00010939, WALNUT_00010944, WALNUT_00010985, WALNUT_00011002, WALNUT_00011048, WALNUT_00011096, WALNUT_00011119, WALNUT_00011124, WALNUT_00011151, WALNUT_00011165, WALNUT_00011202, WALNUT_00011215, WALNUT_00011314, WALNUT_00011336, WALNUT_00011345, WALNUT_00011374, WALNUT_00011388, WALNUT_00011398, WALNUT_00011404, WALNUT_00011459,
WALNUT_00011476, WALNUT_00011523, WALNUT_00011532, WALNUT_00011542, WALNUT_00011547, WALNUT_00011581, WALNUT_00011589, WALNUT_00011596, WALNUT_00011598, WALNUT_00011631, WALNUT_00011633, WALNUT_00011659, WALNUT_00011664, WALNUT_00011676, WALNUT_00011710, WALNUT_00011722, WALNUT_00011779, WALNUT_00011795, WALNUT_00011823, WALNUT_00011827, WALNUT_00011845, WALNUT_00011873, WALNUT_00011891, WALNUT_00011910, WALNUT_00011916,
WALNUT_00011927, WALNUT_00011951, WALNUT_00011967, WALNUT_00011974, WALNUT_00011976, WALNUT_00012000, WALNUT_00012016, WALNUT_00012070, WALNUT_00012094, WALNUT_00012095, WALNUT_00012096, WALNUT_00012165, WALNUT_00012168, WALNUT_00012195, WALNUT_00012201, WALNUT_00012203, WALNUT_00012271, WALNUT_00012278, WALNUT_00012305, WALNUT_00012345, WALNUT_00012452, WALNUT_00012470, WALNUT_00012511, WALNUT_00012589, WALNUT_00012682,
WALNUT_00012694, WALNUT_00012836, WALNUT_00012865, WALNUT_00012868, WALNUT_00012921, WALNUT_00012923, WALNUT_00013017, WALNUT_00013075, WALNUT_00013081, WALNUT_00013092, WALNUT_00013102, WALNUT_00013143, WALNUT_00013162, WALNUT_00013186, WALNUT_00013191, WALNUT_00013197, WALNUT_00013256, WALNUT_00013296, WALNUT_00013308, WALNUT_00013388, WALNUT_00013407, WALNUT_00013419, WALNUT_00013431, WALNUT_00013434, WALNUT_00013445,
WALNUT_00013455, WALNUT_00013459, WALNUT_00013500, WALNUT_00013501, WALNUT_00013521, WALNUT_00013523, WALNUT_00013533, WALNUT_00013534, WALNUT_00013555, WALNUT_00013558, WALNUT_00013569, WALNUT_00013573, WALNUT_00013660, WALNUT_00013681, WALNUT_00013682, WALNUT_00013739, WALNUT_00013844, WALNUT_00013865, WALNUT_00013867, WALNUT_00013878, WALNUT_00013892, WALNUT_00013898, WALNUT_00013923, WALNUT_00013931, WALNUT_00013932,
WALNUT_00013975, WALNUT_00013982, WALNUT_00013991, WALNUT_00013997, WALNUT_00014028, WALNUT_00014059, WALNUT_00014094, WALNUT_00014104, WALNUT_00014105, WALNUT_00014165, WALNUT_00014183, WALNUT_00014204, WALNUT_00014210, WALNUT_00014354, WALNUT_00014365, WALNUT_00014388, WALNUT_00014399, WALNUT_00014409, WALNUT_00014515, WALNUT_00014527, WALNUT_00014544, WALNUT_00014593, WALNUT_00014603, WALNUT_00014635, WALNUT_00014637,
WALNUT_00014668, WALNUT_00014687, WALNUT_00014705, WALNUT_00014751, WALNUT_00014797, WALNUT_00014841, WALNUT_00014862, WALNUT_00014863, WALNUT_00014880, WALNUT_00014993, WALNUT_00015043, WALNUT_00015055, WALNUT_00015059, WALNUT_00015062, WALNUT_00015106, WALNUT_00015163, WALNUT_00015278, WALNUT_00015314, WALNUT_00015425, WALNUT_00015427, WALNUT_00015430, WALNUT_00015438, WALNUT_00015446, WALNUT_00015488, WALNUT_00015616,
WALNUT_00015624, WALNUT_00015692, WALNUT_00015704, WALNUT_00015744, WALNUT_00015757, WALNUT_00015784, WALNUT_00015885, WALNUT_00015895, WALNUT_00015913, WALNUT_00015921, WALNUT_00016185, WALNUT_00016198, WALNUT_00016225, WALNUT_00016232, WALNUT_00016244, WALNUT_00016258, WALNUT_00016296, WALNUT_00016318, WALNUT_00016350, WALNUT_00016376, WALNUT_00016404, WALNUT_00016410, WALNUT_00016449, WALNUT_00016549, WALNUT_00016567,
WALNUT_00016575, WALNUT_00016623, WALNUT_00016630, WALNUT_00016834, WALNUT_00016839, WALNUT_00016844, WALNUT_00016851, WALNUT_00016871, WALNUT_00016877, WALNUT_00016888, WALNUT_00016932, WALNUT_00016939, WALNUT_00016971, WALNUT_00017002, WALNUT_00017040, WALNUT_00017053, WALNUT_00017061, WALNUT_00017108, WALNUT_00017114, WALNUT_00017126, WALNUT_00017194, WALNUT_00017220, WALNUT_00017277, WALNUT_00017340, WALNUT_00017383,
WALNUT_00017425, WALNUT_00017492, WALNUT_00017496, WALNUT_00017507, WALNUT_00017528, WALNUT_00017529, WALNUT_00017548, WALNUT_00017549, WALNUT_00017566, WALNUT_00017590, WALNUT_00017600, WALNUT_00017639, WALNUT_00017658, WALNUT_00017683, WALNUT_00017690, WALNUT_00017696, WALNUT_00017698, WALNUT_00017731, WALNUT_00017747, WALNUT_00017772, WALNUT_00017778, WALNUT_00017801, WALNUT_00017807, WALNUT_00017819, WALNUT_00017840,
WALNUT_00017852, WALNUT_00017863, WALNUT_00017875, WALNUT_00017880, WALNUT_00017892, WALNUT_00017894, WALNUT_00017904, WALNUT_00017960, WALNUT_00017977, WALNUT_00017985, WALNUT_00018066, WALNUT_00018105, WALNUT_00018113, WALNUT_00018163, WALNUT_00018172, WALNUT_00018179, WALNUT_00018224, WALNUT_00018243, WALNUT_00018412, WALNUT_00018421, WALNUT_00018424, WALNUT_00018468, WALNUT_00018496, WALNUT_00018842, WALNUT_00018846,
WALNUT_00018861, WALNUT_00018870, WALNUT_00018885, WALNUT_00018896, WALNUT_00018923, WALNUT_00018990, WALNUT_00019065, WALNUT_00019091, WALNUT_00019093, WALNUT_00019116, WALNUT_00019154, WALNUT_00019174, WALNUT_00019249, WALNUT_00019251, WALNUT_00019268, WALNUT_00019289, WALNUT_00019345, WALNUT_00019353, WALNUT_00019374, WALNUT_00019392, WALNUT_00019425, WALNUT_00019448, WALNUT_00019453, WALNUT_00019515, WALNUT_00019528,
WALNUT_00019598, WALNUT_00019691, WALNUT_00019724, WALNUT_00019817, WALNUT_00019841, WALNUT_00019875, WALNUT_00019885, WALNUT_00019887, WALNUT_00019933, WALNUT_00019965, WALNUT_00019995, WALNUT_00020002, WALNUT_00020025, WALNUT_00020036, WALNUT_00020096, WALNUT_00020099, WALNUT_00020105, WALNUT_00020116, WALNUT_00020170, WALNUT_00020240, WALNUT_00020310, WALNUT_00020341, WALNUT_00020351, WALNUT_00020366, WALNUT_00020380,
WALNUT_00020385, WALNUT_00020400, WALNUT_00020438, WALNUT_00020499, WALNUT_00020525, WALNUT_00020552, WALNUT_00020562, WALNUT_00020564, WALNUT_00020571, WALNUT_00020632, WALNUT_00020662, WALNUT_00020707, WALNUT_00020720, WALNUT_00020796, WALNUT_00020821, WALNUT_00020838, WALNUT_00020856, WALNUT_00020863, WALNUT_00020953, WALNUT_00020966, WALNUT_00020973, WALNUT_00020998, WALNUT_00021007, WALNUT_00021041, WALNUT_00021083,
WALNUT_00021125, WALNUT_00021129, WALNUT_00021224, WALNUT_00021289, WALNUT_00021297, WALNUT_00021305, WALNUT_00021362, WALNUT_00021425, WALNUT_00021481, WALNUT_00021524, WALNUT_00021586, WALNUT_00021645, WALNUT_00021667, WALNUT_00021762, WALNUT_00021767, WALNUT_00021784, WALNUT_00021788, WALNUT_00021822, WALNUT_00021863, WALNUT_00021868, WALNUT_00021882, WALNUT_00021900, WALNUT_00021901, WALNUT_00021903, WALNUT_00021972,
WALNUT_00021977, WALNUT_00021980, WALNUT_00021998, WALNUT_00022030, WALNUT_00022125, WALNUT_00022140, WALNUT_00022180, WALNUT_00022213, WALNUT_00022233, WALNUT_00022262, WALNUT_00022276, WALNUT_00022315, WALNUT_00022326, WALNUT_00022361, WALNUT_00022386, WALNUT_00022391, WALNUT_00022481, WALNUT_00022483, WALNUT_00022569, WALNUT_00022589, WALNUT_00022649, WALNUT_00022684, WALNUT_00022732, WALNUT_00022752, WALNUT_00022784,
WALNUT_00022792, WALNUT_00022793, WALNUT_00022826, WALNUT_00022865, WALNUT_00022884, WALNUT_00022887, WALNUT_00022897, WALNUT_00022906, WALNUT_00022925, WALNUT_00022985, WALNUT_00022991, WALNUT_00023029, WALNUT_00023050, WALNUT_00023072, WALNUT_00023077, WALNUT_00023101, WALNUT_00023155, WALNUT_00023158, WALNUT_00023184, WALNUT_00023256, WALNUT_00023306, WALNUT_00023420, WALNUT_00023445, WALNUT_00023536, WALNUT_00023578,
WALNUT_00023617, WALNUT_00023639, WALNUT_00023640, WALNUT_00023676, WALNUT_00023677, WALNUT_00023749, WALNUT_00023752, WALNUT_00023756, WALNUT_00023769, WALNUT_00023787, WALNUT_00023805, WALNUT_00023822, WALNUT_00023902, WALNUT_00023932, WALNUT_00023989, WALNUT_00023996, WALNUT_00024006, WALNUT_00024031, WALNUT_00024033, WALNUT_00024067, WALNUT_00024080, WALNUT_00024135, WALNUT_00024156, WALNUT_00024208, WALNUT_00024233,
WALNUT_00024350, WALNUT_00024391, WALNUT_00024482, WALNUT_00024510, WALNUT_00024572, WALNUT_00024581, WALNUT_00024589, WALNUT_00024690, WALNUT_00024709, WALNUT_00024716, WALNUT_00024776, WALNUT_00024779, WALNUT_00024781, WALNUT_00024789, WALNUT_00024797, WALNUT_00024856, WALNUT_00024909, WALNUT_00024958, WALNUT_00025001, WALNUT_00025004, WALNUT_00025042, WALNUT_00025080, WALNUT_00025139, WALNUT_00025150, WALNUT_00025177,
WALNUT_00025222, WALNUT_00025273, WALNUT_00025313, WALNUT_00025336, WALNUT_00025379, WALNUT_00025386, WALNUT_00025387, WALNUT_00025408, WALNUT_00025440, WALNUT_00025498, WALNUT_00025544, WALNUT_00025555, WALNUT_00025605, WALNUT_00025719, WALNUT_00025726, WALNUT_00025752, WALNUT_00025783, WALNUT_00025828, WALNUT_00025883, WALNUT_00025922, WALNUT_00025923, WALNUT_00025963, WALNUT_00025976, WALNUT_00026021, WALNUT_00026045,
WALNUT_00026084, WALNUT_00026182, WALNUT_00026184, WALNUT_00026247, WALNUT_00026258, WALNUT_00026288, WALNUT_00026290, WALNUT_00026436, WALNUT_00026442, WALNUT_00026452, WALNUT_00026474, WALNUT_00026501, WALNUT_00026511, WALNUT_00026525, WALNUT_00026561, WALNUT_00026598, WALNUT_00026616, WALNUT_00026693, WALNUT_00026731, WALNUT_00026776, WALNUT_00026794, WALNUT_00026823, WALNUT_00026861, WALNUT_00026933, WALNUT_00026935,
WALNUT_00026954, WALNUT_00026962, WALNUT_00026987, WALNUT_00026998, WALNUT_00027050, WALNUT_00027057, WALNUT_00027103, WALNUT_00027141, WALNUT_00027190, WALNUT_00027213, WALNUT_00027248, WALNUT_00027263, WALNUT_00027304, WALNUT_00027353, WALNUT_00027372, WALNUT_00027402, WALNUT_00027416, WALNUT_00027432, WALNUT_00027439, WALNUT_00027477, WALNUT_00027590, WALNUT_00027605, WALNUT_00027654, WALNUT_00027694, WALNUT_00027726,
WALNUT_00027780, WALNUT_00027817, WALNUT_00027842, WALNUT_00027913, WALNUT_00027940, WALNUT_00027947, WALNUT_00027952, WALNUT_00027965, WALNUT_00027980, WALNUT_00027981, WALNUT_00028016, WALNUT_00028034, WALNUT_00028036, WALNUT_00028166, WALNUT_00028178, WALNUT_00028226, WALNUT_00028236, WALNUT_00028322, WALNUT_00028418, WALNUT_00028424, WALNUT_00028474, WALNUT_00028550, WALNUT_00028579, WALNUT_00028725, WALNUT_00028738,
WALNUT_00028760, WALNUT_00028761, WALNUT_00028836, WALNUT_00028874, WALNUT_00029012, WALNUT_00029111, WALNUT_00029120, WALNUT_00029221, WALNUT_00029258, WALNUT_00029288, WALNUT_00029293, WALNUT_00029356, WALNUT_00029361, WALNUT_00029473, WALNUT_00029566, WALNUT_00029600, WALNUT_00029656, WALNUT_00030191, WALNUT_00030192, WALNUT_00030198, WALNUT_00030199, WALNUT_00030349, WALNUT_00030375, WALNUT_00030426, WALNUT_00030589,
WALNUT_00030601, WALNUT_00030622, WALNUT_00030648, WALNUT_00030756, WALNUT_00030805, WALNUT_00030985, WALNUT_00031079, WALNUT_00031345, WALNUT_00031489, WALNUT_00031631, WALNUT_00031660, WALNUT_00031729, WALNUT_00031837
